Fatty Acid Degradation in Rhodopseudomonas palustris BAL398
Subsystem of EMBL GEMs Rhodopseudomonas palustris BAL398, a genome-scale metabolic model of Rhodopseudomonas palustris BAL398. It holds 3 reactions and 5 genes.
The model file names no subsystems; reactions are grouped by the subsystem or pathway that their identifiers have in BiGG, VMH, KEGG or MetaCyc, so a group may be only a fragment of its pathway.

1. Acyl-CoA dehydrogenase (butanoyl-CoA) (ACOAD1), EC 1.3.99.2
   Crotonoyl-CoA + H+ + NADH -> Butanoyl-CoA + NAD+  (cytosol)
   Genes: WP_044413022.1

2. Acyl-CoA dehydrogenase (hexanoyl-CoA) (ACOAD2), EC 1.3.1.44
   H+ + Trans-Hex-2-enoyl-CoA + NADH -> Hexanoyl-CoA (n-C6:0CoA) + NAD+  (cytosol)
   Genes: WP_044413022.1

3. Fatty acid  CoA ligase  tetradecanoate (FACOAL140)
   ATP + CoA + Tetradecanoate (n-C14:0) -> AMP + Diphosphate + Tetradecanoyl-CoA (n-C14:0CoA)  (cytosol)
   Genes: WP_044407861.1 or WP_044415230.1 or WP_044418715.1 or WP_052628969.1

Genes: WP_044413022.1, WP_044407861.1, WP_044415230.1, WP_044418715.1, WP_052628969.1